Organism: Micromonospora costi. Proteins placed by automatic annotation (unreviewed entries).

Member: 6-carboxytetrahydropterin synthase (EC 4.1.2.50). Genes: D7193_23145 (A0A3B0A078)
  7,8-dihydroneopterin 3'-triphosphate + H2O = 6-carboxy-5,6,7,8-tetrahydropterin + triphosphate + acetaldehyde + 2 H(+) [RHEA:27966]

Pathway: 7-cyano-7-deazaguanine biosynthesis (purine metabolism) in Micromonospora costi.
